EMBL GEMs Conchiformibius steedae DSM 2580: Methylglyoxal Metabolism
Organism: Conchiformibius steedae DSM 2580
4 reactions and 2 genes.
The model file names no subsystems; reactions are grouped by the subsystem or pathway that their identifiers have in BiGG, VMH, KEGG or MetaCyc, so a group may be only a fragment of its pathway.

reaction | equation | compartment | EC | gene rule | PMID
Methylglyoxal synthase | Dihydroxyacetone phosphate -> Methylglyoxal + Phosphate | cytosol | 4.2.3.3 | none (spontaneous) | -
L-Lactaldehyde:NADP+ 1-oxidoreductase | H+ + Methylglyoxal + NADPH -> L-Lactaldehyde + NADP+ | cytosol | 1.2.1.49 | - | -
Lactoylglutathione lyase | Reduced glutathione + Methylglyoxal -> (R)-S-Lactoylglutathione | cytosol | 4.4.1.5 | WP_027022465.1 | -
Hydroxyacylglutathione hydrolase | H2O + (R)-S-Lactoylglutathione -> Reduced glutathione + H+ + D-Lactate | cytosol | 3.1.2.6 | WP_027022779.1 | -